One subsystem of EMBL GEMs Maribacter thermophilus HT7 2, a genome-scale metabolic model of Maribacter thermophilus HT7 2: 20 reactions and 22 genes.
The model file names no subsystems; reactions are grouped by the subsystem or pathway that their identifiers have in BiGG, VMH, KEGG or MetaCyc, so a group may be only a fragment of its pathway.

1. Enolase, EC 4.2.1.11
   D-Glycerate 2-phosphate <=> H2O + Phosphoenolpyruvate  (cytosol)
   Genes: WP_047246251.1

2. Pyruvate kinase, EC 2.7.1.40
   ADP + H+ + Phosphoenolpyruvate => ATP + Pyruvate  (cytosol)
   Genes: WP_047247025.1 or WP_047247028.1

3. Glucose-6-phosphate phosphatase, EC 3.1.3.9
   D-Glucose 6-phosphate + H2O => D-Glucose + Phosphate  (cytosol)
   Genes: WP_047245908.1

4. Glycine-cleavage complex, EC 1.8.1.4
   NAD+ + Dihydrolipolprotein => H+ + NADH + Lipoylprotein  (cytosol)
   Genes: WP_047245597.1

5. PEPCK re, EC 4.1.1.32
   GTP + Oxaloacetate => CO2 + GDP + Phosphoenolpyruvate  (cytosol)
   Genes: WP_047247186.1

6. Glucose-6-phosphate isomerase, EC 5.3.1.9
   D-Glucose 6-phosphate <=> D-Fructose 6-phosphate  (cytosol)
   Genes: WP_047247100.1

7. Phosphofructokinase, EC 2.7.1.11
   ATP + D-Fructose 6-phosphate => ADP + D-Fructose 1,6-bisphosphate + H+  (cytosol)
   Genes: WP_047245811.1

8. Fructose-bisphosphate aldolase, EC 4.1.2.13
   D-Fructose 1,6-bisphosphate <=> Dihydroxyacetone phosphate + Glyceraldehyde 3-phosphate  (cytosol)
   Genes: WP_047247655.1

9. Triose-phosphate isomerase, EC 5.3.1.1
   Dihydroxyacetone phosphate <=> Glyceraldehyde 3-phosphate  (cytosol)
   Genes: WP_047246080.1 or WP_047246871.1

10. Glyceraldehyde-3-phosphate dehydrogenase, EC 1.2.1.59
   Glyceraldehyde 3-phosphate + NAD+ + Phosphate <=> 3-Phospho-D-glyceroyl phosphate + H+ + NADH  (cytosol)
   Genes: WP_047244650.1 or WP_047245134.1 or WP_047245810.1

11. Glyceraldehyde-3-phosphate dehydrogenase (NAD(P)+) (phosphorylating), EC 1.2.1.59
   3-Phospho-D-glyceroyl phosphate + H+ + NADPH => Glyceraldehyde 3-phosphate + NADP+ + Phosphate  (cytosol)
   Genes: WP_047244650.1

12. Phosphoglycerate kinase, EC 2.7.2.3
   3-Phospho-D-glycerate + ATP <=> 3-Phospho-D-glyceroyl phosphate + ADP  (cytosol)
   Genes: WP_047246871.1

13. Fructose-bisphosphatase, EC 3.1.3.11
   D-Fructose 1,6-bisphosphate + H2O => D-Fructose 6-phosphate + Phosphate  (cytosol)
   Genes: WP_047246557.1

14. Phosphofructokinase (ppi-dependent, EC 2.7.1.90
   D-Fructose 6-phosphate + Diphosphate => D-Fructose 1,6-bisphosphate + H+ + Phosphate  (cytosol)
   Genes: WP_047246652.1

15. Phosphoglycerate mutase, EC 5.4.2.12
   D-Glycerate 2-phosphate <=> 3-Phospho-D-glycerate  (cytosol)
   Genes: WP_047244816.1 or WP_047244974.1 or WP_047247679.1

16. 1,4-alpha-glucan branching enzyme (glycogen -> bglycogen), EC 2.4.1.18
   Glycogen => Branching glycogen  (cytosol)
   Genes: WP_047244794.1

17. Glycogen phosphorylase, EC 2.4.1.1
   Branching glycogen + Phosphate => D-Glucose 1-phosphate  (cytosol)

18. Glucose-1-phosphate adenylyltransferase, EC 2.7.7.27
   ATP + D-Glucose 1-phosphate + H+ => ADPglucose + Diphosphate  (cytosol)

19. Glycogen synthase (ADPGlc), EC 2.4.1.21
   ADPglucose => ADP + Glycogen + H+  (cytosol)
   Genes: WP_047245800.1 or WP_047246250.1

20. Glycogen phosphorylase
   Glycogen + Phosphate => D-Glucose 1-phosphate  (cytosol)
   Genes: WP_047244794.1

Genes: WP_047246251.1, WP_047247655.1, WP_047246557.1, WP_047245908.1, WP_047244650.1, WP_047245134.1, WP_047245810.1, WP_047245597.1, WP_047244794.1, WP_047245800.1, WP_047246250.1, WP_047247186.1, WP_047245811.1, WP_047246652.1, WP_047247100.1, WP_047246871.1, WP_047244816.1, WP_047244974.1, WP_047247679.1, WP_047247025.1, WP_047247028.1, WP_047246080.1

Subsystem: Glycolysis / Gluconeogenesis